Organism: Solanum tuberosum
Source: MapMan bin assignment (Mercator4 v7, UniTato)

Genes assigned to this bin (1):
- Soltu.DM.05G022510

MapMan bin: 6 > 1 > 6 > 2 > 3
Identifier: 6.1.6.2.3
Parent bin: 6 > 1 > 6 > 2
